# Carbon fixation in photosynthetic organisms - Candidatus Fermentithermobacillus carboniphilus
KEGG pathway fcz00710
Organism: Candidatus Fermentithermobacillus carboniphilus (Prokaryotes > Bacteria > other Bacillota > Fermentithermobacillus)
Genes are placed on KEGG's reference pathway by orthology. The organism may not use every step.
Only part of this genome's gene assignments is listed here.
Class: Metabolism > Energy metabolism

Reductive pentose phosphate cycle (Calvin cycle) (module M00165, partly present)
1) CO2 + D-Ribulose 1,5-bisphosphate => 3-Phospho-D-glycerate. Reaction R00024.
2) 3-Phospho-D-glycerate => 3-Phospho-D-glyceroyl phosphate. ATP + 3-Phospho-D-glycerate <=> ADP + 3-Phospho-D-glyceroyl phosphate (R01512, EC 2.7.2.3). Catalysed by phosphoglycerate kinase: IMF26_05355.
3) 3-Phospho-D-glyceroyl phosphate => D-Glyceraldehyde 3-phosphate. D-Glyceraldehyde 3-phosphate + Orthophosphate + NAD+ <=> 3-Phospho-D-glyceroyl phosphate + NADH + H+ (R01061, EC 1.2.1.12). Catalysed by glyceraldehyde 3-phosphate dehydrogenase (phosphorylating): gap (IMF26_05360).
4) D-Glyceraldehyde 3-phosphate <=> Glycerone phosphate (R01015, EC 5.3.1.1). Catalysed by triosephosphate isomerase (TIM): IMF26_05350.
5) D-Glyceraldehyde 3-phosphate + Glycerone phosphate => D-Fructose 1,6-bisphosphate. D-Fructose 1,6-bisphosphate <=> Glycerone phosphate + D-Glyceraldehyde 3-phosphate (R01068, EC 4.1.2.13). Catalysed by fructose-bisphosphate aldolase, class II: IMF26_04700, IMF26_09105.
6) D-Fructose 1,6-bisphosphate => D-Fructose 6-phosphate. D-Fructose 1,6-bisphosphate + H2O <=> D-Fructose 6-phosphate + Orthophosphate (R00762, EC 3.1.3.11). Catalysed by fructose-1,6-bisphosphatase II: glpX (IMF26_09115).
7) D-Fructose 6-phosphate + D-Glyceraldehyde 3-phosphate <=> D-Erythrose 4-phosphate + D-Xylulose 5-phosphate (R01067, EC 2.2.1.1). Catalysed by transketolase: IMF26_07715.
8) D-Erythrose 4-phosphate + Glycerone phosphate => Sedoheptulose 1,7-bisphosphate. Sedoheptulose 1,7-bisphosphate <=> Glycerone phosphate + D-Erythrose 4-phosphate (R01829, EC 4.1.2.13). Catalysed by fructose-bisphosphate aldolase, class II: IMF26_04700, IMF26_09105.
9) From the product of step 7: D-Erythrose 4-phosphate + D-Fructose 6-phosphate => Sedoheptulose 7-phosphate + D-Glyceraldehyde 3-phosphate. Sedoheptulose 7-phosphate + D-Glyceraldehyde 3-phosphate <=> D-Erythrose 4-phosphate + D-Fructose 6-phosphate (R08575, EC 2.2.1.2). Catalysed by transaldolase: fsa (IMF26_07430).
10) From the product of step 8: Sedoheptulose 1,7-bisphosphate => Sedoheptulose 7-phosphate. Reaction R01845.
11) Sedoheptulose 7-phosphate + D-Glyceraldehyde 3-phosphate <=> D-Ribose 5-phosphate + D-Xylulose 5-phosphate (R01641, EC 2.2.1.1). Catalysed by transketolase: IMF26_07715.
12) D-Ribose 5-phosphate <=> D-Ribulose 5-phosphate (R01056, EC 5.3.1.6). Catalysed by ribose 5-phosphate isomerase B: rpiB (IMF26_07475).
13) From the product of step 11: D-Xylulose 5-phosphate => D-Ribulose 5-phosphate. D-Ribulose 5-phosphate <=> D-Xylulose 5-phosphate (R01529, EC 5.1.3.1). Catalysed by ribulose-phosphate 3-epimerase: rpe (IMF26_10045).
14) D-Ribulose 5-phosphate => D-Ribulose 1,5-bisphosphate. Reaction R01523.

Further reactions
Pyruvate => Phosphoenolpyruvate. ATP + Pyruvate + Orthophosphate <=> AMP + Phosphoenolpyruvate + Diphosphate (R00206, EC 2.7.9.1). Catalysed by pyruvate, orthophosphate dikinase: IMF26_05390.
Oxaloacetate => Phosphoenolpyruvate. ATP + Oxaloacetate <=> ADP + Phosphoenolpyruvate + CO2 (R00341, EC 4.1.1.49). Catalysed by phosphoenolpyruvate carboxykinase (ATP): pckA (IMF26_00230).
